Phytohormone action > signalling peptides > CRP (cysteine-rich-peptide) category > STIG1-peptide activity > STIG1/GRI-precursor polypeptide
Marchantia polymorpha, MapMan bin assignment (MapMan store resource 538)

Identifier: 11.10.2.2.1
Parent bin: Phytohormone action > signalling peptides > CRP (cysteine-rich-peptide) category > STIG1-peptide activity

Genes assigned to this bin (18):
mapoly0139s0014, mapoly0048s0086, mapoly0117s0043, mapoly0048s0085, mapoly0117s0042, mapoly0093s0063, mapoly0117s0038, mapoly0117s0036, mapoly0117s0040, mapoly0093s0062, mapoly0117s0041, mapoly0002s0248, mapoly0117s0039, mapoly0140s0018, mapoly0117s0044, mapoly0006s0229, mapoly0048s0087, mapoly0117s0037
